Organism: Citrullus lanatus

Inferred computationally, by protein orthology, from the curated rice pathway; names of forms and residue numbers follow that pathway's proteins.

Steps (the source gives no order):

Step 1: IMP dehydrogenase
Inputs: H2O + NAD+ [plastid stroma] + IMP [plastid stroma]
Outputs: NADH [plastid stroma] + XMP [plastid stroma]
Catalysed by: Cla019283 [plastid], IMP dehydrogenase activity (EC 1.1.1.205)
Where:
  XMP = 5'-xanthylate(2-)

Step 2: IMP dehydrogenase
Inputs: H2O + NAD+ [peroxisomal matrix] + IMP [peroxisomal matrix]
Outputs: NADH [peroxisomal matrix] + XMP [peroxisomal matrix]
Catalysed by: Cla005483 [peroxisomal matrix], IMP dehydrogenase activity (EC 1.1.1.205)

Step 3: Xanthine dehydrogenase
Inputs: H2O + NAD+ [cytosol] + xanthine [cytosol]
Outputs: H+ [cytosol] + NADH [cytosol] + urate [cytosol]
Catalysed by: Cla006297 [cytosol], xanthine dehydrogenase activity (EC 1.17.1.4)
Where:
  xanthine = 9H-xanthine
  urate = 7,9-dihydro-1H-purine-2,6,8(3H)-trione

Step 4: Hydroxyisourate hydrolase
Inputs: H2O + 5-hydroxyisouric acid [peroxisomal matrix]
Outputs: 5-hydroxy-2-oxo-4-ureido-2,5-dihydro-1H imidazole-5-carboxylate [peroxisomal matrix]
Catalysed by: Cla021347 [peroxisomal matrix], hydroxyisourate hydrolase activity (EC 3.5.2.17)

Genes (4): Cla005483, Cla006297, Cla019283, Cla021347

Pathway: Ureide biosynthesis
Plant Reactome R-CLA-1119407; GO: ureide biosynthetic process (GO:0010137)

Part of: Nucleotide metabolism